Folate metabolism in Coprococcus sp HPP0074
Subsystem of AGORA2 Coprococcus sp HPP0074, a genome-scale metabolic model of Coprococcus sp HPP0074, version 2.01. It holds 11 reactions and 8 genes.

reaction | equation | compartment | EC | gene rule | PMID
Meso-diaminopimelate D-dehydrogenase | meso-2,6-Diaminoheptanedioate + H2O + NADP+ <-> H+ + L-2-Amino-6-oxopimelate + NADPH + Ammonium | cytosol | 1.4.1.16 | HMPREF1215_RS14075 | -
dihydrofolate synthase | ATP + Dihydropteroate + L-glutamate -> ADP + 7,8-Dihydrofolate + H+ + phosphate | cytosol | 6.3.2.12 | HMPREF1215_RS00335 and HMPREF1215_RS00335 | -
dihydrofolate reductase | 7,8-Dihydrofolate + NADP+ <-> Folate + NADPH | cytosol | 1.5.1.3 | HMPREF1215_RS08155 | -
Dihydrofolate Reductase | 7,8-Dihydrofolate + H+ + NADPH <-> NADP+ + 5,6,7,8-Tetrahydrofolate | cytosol | 1.5.1.3 | HMPREF1215_RS08155 | -
TetrahydrofolateL-glutamate gamma-ligase (ADP-forming) | ATP + L-glutamate + 5,6,7,8-Tetrahydrofolate -> ADP + H+ + phosphate + Tetrahydrofolyl-[Glu](2) | cytosol | 6.3.2.17 | HMPREF1215_RS00335 and HMPREF1215_RS00335 | -
Formate-Tetrahydrofolate Ligase | ATP + Formate + 5,6,7,8-Tetrahydrofolate -> 10-Formyltetrahydrofolate + ADP + phosphate | cytosol | 6.3.2.17 | HMPREF1215_RS04220 | -
Folylpolyglutamate Synthetase (10Fthf) | 10-Formyltetrahydrofolate + ATP + 4 L-glutamate -> 10-formyltetrahydrofolate-[Glu](5) + ADP + 3 H2O + H+ + phosphate | cytosol | 6.3.2.17 | HMPREF1215_RS00335 and HMPREF1215_RS00335 | -
Methenyltetrahydrofolate Cyclohydrolase | H2O + 5,10-Methenyltetrahydrofolate <-> 10-Formyltetrahydrofolate + H+ | cytosol | 3.5.4.9 | HMPREF1215_RS04220 or ((HMPREF1215_RS04130 or HMPREF1215_RS04225) and (HMPREF1215_RS04130 or HMPREF1215_RS04225)) | -
5-Formethyltetrahydrofolate Cyclo-Ligase | 5-formyltetrahydrofolate(2-) + ATP -> ADP + 5,10-Methenyltetrahydrofolate + phosphate | cytosol | 6.3.3.2 | HMPREF1215_RS05190 | -
Methylenetetrahydrofolate Dehydrogenase (NADP) | 5,10-Methylenetetrahydrofolate + NADP+ <-> 5,10-Methenyltetrahydrofolate + NADPH | cytosol | 1.5.1.5 | (HMPREF1215_RS04225 or HMPREF1215_RS04130) and (HMPREF1215_RS04130 or HMPREF1215_RS04225) | -
methylenetetrahydrofolate reductase NADPH2 | 5-Methyltetrahydrofolate + NADP+ <-> 2 H+ + 5,10-Methylenetetrahydrofolate + NADPH | cytosol | 1.5.1.20 | HMPREF1215_RS05365 | -

Genes: HMPREF1215_RS14075, HMPREF1215_RS08155, HMPREF1215_RS00335, HMPREF1215_RS05190, HMPREF1215_RS04220, HMPREF1215_RS05365, HMPREF1215_RS04130, HMPREF1215_RS04225